Organism: Vaccinium macrocarpon
Source: MapMan bin assignment (PLAZA 5.0)

Component (1):
vmacro18094

MapMan bin: Protein translocation > chloroplast > inner envelope TIC translocation system > AAA-ATPase motor complex > FtsH12-FtsHi subcomplex
Identifier: 23.1.3.4.1
Parent bin: Protein translocation > chloroplast > inner envelope TIC translocation system > AAA-ATPase motor complex
Child terms with annotated genes: Protein translocation > chloroplast > inner envelope TIC translocation system > AAA-ATPase motor complex > FtsH12-FtsHi subcomplex > component FtsHi (1)
